Organism: Corynebacterium genitalium ATCC 33030. Proteins placed by automatic annotation (unreviewed entries).

Sub-pathway: 1-deoxy-D-xylulose 5-phosphate from D-glyceraldehyde 3-phosphate and pyruvate
Step 1 of 1: 1-deoxy-D-xylulose-5-phosphate synthase (EC 2.2.1.7). Genes: dxs (HMPREF0291_11465, D7WCC7)
  D-glyceraldehyde 3-phosphate + pyruvate + H(+) = 1-deoxy-D-xylulose 5-phosphate + CO2 [RHEA:12605]

Pathway: 1-deoxy-D-xylulose 5-phosphate biosynthesis (metabolic intermediate biosynthesis) in Corynebacterium genitalium ATCC 33030.
